One subsystem of AGORA2 Pseudomonas aeruginosa 2 1 26, a genome-scale metabolic model of Pseudomonas aeruginosa 2 1 26, version 2.01: 30 reactions and 18 genes.
Reactions are grouped by the subsystem they have in other AGORA2 strains.

reaction | equation | compartment | EC | gene rule | PMID
3-deoxy-D-manno-octulosonic-acid 8-phosphate synthease, reversible | D-Arabinose 5-phosphate + H2O + Phosphoenolpyruvate <-> 3-Deoxy-D-manno-octulosonate 8-phosphate + phosphate | cytoplasm | 2.5.1.55 | HMPREF1030_RS10315 | -
3-deoxy-manno-octulosonate-8-phosphatase | H2O + 3-Deoxy-D-manno-octulosonate 8-phosphate -> 3-Deoxy-D-manno-2-octulosonate + phosphate | cytoplasm | 3.1.3.45 | HMPREF1030_RS31900 | -
3-deoxy-manno-octulosonate cytidylyltransferase | CTP + 3-Deoxy-D-manno-2-octulosonate -> CMP-3-deoxy-D-manno-octulosonate + Diphosphate | cytoplasm | 2.7.7.38 | HMPREF1030_RS13550 | -
3-deoxy-D-manno-octulosonic acid transferase | CMP-3-deoxy-D-manno-octulosonate + KDO-lipid IV(A) <-> CMP + H+ + KDO(2)-lipid IV(A) | cytoplasm | 2.4.99.13 | HMPREF1030_RS18135 | -
Endotoxin Synthesis (lauroyl transferase) | Dodecanoyl-ACP (n-C12:0ACP) + KDO(2)-lipid IV(A) -> acyl carrier protein + KDO(2)-lipid IV(A) with laurate | cytoplasm | 2.3.1.- | HMPREF1030_RS33900 or HMPREF1030_RS12250 | -
Endotoxin Synthesis (myristoyl transferase) | KDO(2)-lipid IV(A) with laurate + Myristoyl-ACP (n-C14:0ACP) -> acyl carrier protein + KDO(2)-lipid (A) | cytoplasm | 2.3.1.- | - | -
heptosyltransferase I (LPS core synthesis) | ADP-L-glycero-D-manno-heptose + KDO(2)-lipid (A) -> ADP + H+ + heptosyl-kdo2-lipidA | cytoplasm | 2.4.1.- | HMPREF1030_RS18250 | -
heptosyltransferase II (LPS core synthesis) | ADP-L-glycero-D-manno-heptose + heptosyl-kdo2-lipidA -> ADP + H+ + heptosyl-heptosyl-kdo2-lipidA | cytoplasm | 2.4.1.- | HMPREF1030_RS18255 | -
LPS heptose kinase I (LPS core synthesis) | ATP + heptosyl-heptosyl-kdo2-lipidA -> ADP + H+ + phospho-heptosyl-heptosyl-kdo2-lipidA | cytoplasm | 2.7.1.166 | HMPREF1030_RS18240 | -
heptosyltransferase III (LPS core synthesis) | ADP-L-glycero-D-manno-heptose + phospho-heptosyl-heptosyl-kdo2-lipidA -> ADP + H+ + heptosyl-phospho-heptosyl-heptosyl-kdo2-lipidA | cytoplasm | 2.4.1.- | - | -
LPS heptose kinase II (LPS core synthesis) | ATP + heptosyl-phospho-heptosyl-heptosyl-kdo2-lipidA -> ADP + H+ + phospho-heptosyl-phospho-heptosyl-heptosyl-kdo2-lipidA | cytoplasm | 2.7.1.167 | - | -
3-deoxy-D-manno-octulosonic acid transferase III (LPS core biosynthesis) | CMP-3-deoxy-D-manno-octulosonate + phospho-heptosyl-phospho-heptosyl-heptosyl-kdo2-lipidA -> CMP + H+ + kdo-phospho-heptosyl-phospho-heptosyl-heptosyl-kdo2-lipidA | cytoplasm | 2.4.99.12 | - | -
rhamnosyltransferase I (LPS core biosynthesis) | dTDP-L-rhamnose + kdo-phospho-heptosyl-phospho-heptosyl-heptosyl-kdo2-lipidA -> dTDP + H+ + inner core oligosaccharide lipid A (E coli) | cytoplasm | 2.4.1.- | - | -
glucosyltransferase I (LPS core synthesis) | inner core oligosaccharide lipid A (E coli) + UDPglucose -> glucosyl-inner core oligosaccharide lipid A + H+ + UDP | cytoplasm | 2.4.1.- | - | -
galactosyltransferase I (LPS core synthesis) | glucosyl-inner core oligosaccharide lipid A + UDPglucose -> galactosyl-glucosyl-inner core oligosaccharide lipid A + H+ + UDP | cytoplasm | 2.4.1.- | - | -
glucosyltransferase II (LPS core synthesis) | galactosyl-glucosyl-inner core oligosaccharide lipid A + UDPglucose -> glucosyl-galactosyl-glucosyl-inner core oligosaccharide lipid A + H+ + UDP | cytoplasm | 2.4.1.- | - | -
glucosyltransferase III (LPS core synthesis) | glucosyl-galactosyl-glucosyl-inner core oligosaccharide lipid A + UDPglucose -> glucosyl-glucosyl-galactosyl-glucosyl-inner core oligosaccharide lipid A + H+ + UDP | cytoplasm | 2.4.1.- | - | -
heptosyltransferase IV (LPS core synthesis) | ADP-L-glycero-D-manno-heptose + glucosyl-glucosyl-galactosyl-glucosyl-inner core oligosaccharide lipid A -> ADP + core oligosaccharide lipid A + H+ | cytoplasm | 2.4.1.56 | - | -
3-deoxy-D-manno-octulosonic acid transferase | CMP-3-deoxy-D-manno-octulosonate + 2,3,23-Tetrakis(beta-hydroxymyristoyl)-D-glucosaminyl-1,6-beta-D-glucosamine 1,4-bisphosphate -> CMP + H+ + KDO-lipid IV(A) | cytoplasm | 2.4.99.12 | HMPREF1030_RS18135 | -
sedoheptulose 7-phosphate isomerase (reversible) | Sedoheptulose 7-phosphate <-> D-Glycero-D-manno-heptose 7-phosphate | cytoplasm | 5.3.1.- | - | -
D-glycero-D-manno-heptose 7-phosphate kinase | ATP + D-Glycero-D-manno-heptose 7-phosphate -> ADP + D-Glycero-D-manno-heptose 1,7-bisphosphate + H+ | cytoplasm | 2.7.1.167, 2.7.7.70 | HMPREF1030_RS18175 or HMPREF1030_RS18175 | -
D-glycero-D-manno-heptose 1,7-bisphosphate phosphatase | D-Glycero-D-manno-heptose 1,7-bisphosphate + H2O -> D-Glycero-D-manno-heptose 1-phosphate + phosphate | cytoplasm | 3.1.3.82, 3.1.3.83 | - | -
D-glycero-D-manno-hepose 1-phosphate adenyltransferase | ATP + D-Glycero-D-manno-heptose 1-phosphate + H+ -> ADP-D-glycero-D-manno-heptose + Diphosphate | cytoplasm | 2.7.1.167, 2.7.7.70 | HMPREF1030_RS18175 or HMPREF1030_RS18175 | -
ADP-D-glycero-D-manno-heptose epimerase | ADP-D-glycero-D-manno-heptose -> ADP-L-glycero-D-manno-heptose | cytoplasm | 5.1.3.20 | HMPREF1030_RS11730 | -
dTDP-4-dehydrorhamnose reductase, reversible | dTDP-4-dehydro-6-deoxy-L-mannose(2-) + H+ + NADPH <-> dTDP-L-rhamnose + NADP+ | cytoplasm | 1.1.1.133 | HMPREF1030_RS08105 or HMPREF1030_RS19030 | -
UDP-3-O-acetylglucosamine deacetylase | H2O + UDP-3-O-(3-hydroxytetradecanoyl)-N-acetylglucosamine -> Acetate + UDP-3-O-(3-hydroxytetradecanoyl)-D-glucosamine | cytoplasm | 3.5.1.108 | HMPREF1030_RS32160 | -
UDP-3-O-(3-hydroxymyristoyl)glucosamine acyltransferase | (R)-3-Hydroxytetradecanoyl-[acyl-carrier protein] + UDP-3-O-(3-hydroxytetradecanoyl)-D-glucosamine -> acyl carrier protein + H+ + UDP-2,3-bis(3-hydroxytetradecanoyl)glucosamine | cytoplasm | 2.3.1.191 | HMPREF1030_RS10265 | -
Lipid A disaccaride synthase | 2,3-Bis(3-hydroxytetradecanoyl)-beta-D-glucosaminyl 1-phosphate + UDP-2,3-bis(3-hydroxytetradecanoyl)glucosamine -> H+ + Lipid A Disaccharide + UDP | cytoplasm | 2.4.1.182 | HMPREF1030_RS10280 | -
Tetraacyldisaccharide 4kinase | ATP + Lipid A Disaccharide -> ADP + H+ + 2,3,23-Tetrakis(beta-hydroxymyristoyl)-D-glucosaminyl-1,6-beta-D-glucosamine 1,4-bisphosphate | cytoplasm | 2.7.1.130 | HMPREF1030_RS13540 | -
UDP-sugar hydrolase | H2O + UDP-2,3-bis(3-hydroxytetradecanoyl)glucosamine -> 2 H+ + 2,3-Bis(3-hydroxytetradecanoyl)-beta-D-glucosaminyl 1-phosphate + UMP | cytoplasm | 3.6.1.45 | HMPREF1030_RS20700 | -

Genes: HMPREF1030_RS11730, HMPREF1030_RS18135, HMPREF1030_RS33900, HMPREF1030_RS12250, HMPREF1030_RS18175, HMPREF1030_RS18240, HMPREF1030_RS18250, HMPREF1030_RS18255, HMPREF1030_RS13550, HMPREF1030_RS31900, HMPREF1030_RS10315, HMPREF1030_RS10280, HMPREF1030_RS08105, HMPREF1030_RS19030, HMPREF1030_RS13540, HMPREF1030_RS10265, HMPREF1030_RS32160, HMPREF1030_RS20700

Subsystem: Lipopolysaccharide biosynthesis